RNA biosynthesis > transcriptional regulation > transcriptional repression
Solanum tuberosum, MapMan bin assignment (PLAZA 5.0)

Identifier: 15.5.51
Parent bin: RNA biosynthesis > transcriptional regulation
Child terms with annotated genes: RNA biosynthesis > transcriptional regulation > transcriptional repression > transcriptional co-repressor (TPL/TPR) (3); RNA biosynthesis > transcriptional regulation > transcriptional repression > transcriptional co-repressor (ECAP) (1); RNA biosynthesis > transcriptional regulation > transcriptional repression > transcriptional co-repressor (AFP/NINJA) (10); RNA biosynthesis > transcriptional regulation > transcriptional repression > transcriptional repressor (TIE/SPL) (7); RNA biosynthesis > transcriptional regulation > transcriptional repression > transcriptional repressor (NF-X1) (1); RNA biosynthesis > transcriptional regulation > transcriptional repression > LEUNIG-SEUSS repressor complex (5); RNA biosynthesis > transcriptional regulation > transcriptional repression > PPD-KIX repressor complex (4)

RNA biosynthesis > transcriptional regulation > transcriptional repression > transcriptional co-repressor (TPL/TPR) (3):
LOC102582783 PGSC0003DMG401014138 LOC102590171

RNA biosynthesis > transcriptional regulation > transcriptional repression > transcriptional co-repressor (ECAP) (1):
LOC102592012

RNA biosynthesis > transcriptional regulation > transcriptional repression > transcriptional co-repressor (AFP/NINJA) (10):
LOC102584110, PGSC0003DMG400041161, PGSC0003DMG402027437, PGSC0003DMG400014084, PGSC0003DMG400014083, PGSC0003DMG401017804, PGSC0003DMG401027437, PGSC0003DMG400039185, PGSC0003DMG400028315, LOC102593813

RNA biosynthesis > transcriptional regulation > transcriptional repression > transcriptional repressor (TIE/SPL) (7):
LOC102581255, LOC102598300, PGSC0003DMG400015376, PGSC0003DMG400019281, PGSC0003DMG400021273, PGSC0003DMG400021274, PGSC0003DMG400044967

RNA biosynthesis > transcriptional regulation > transcriptional repression > transcriptional repressor (NF-X1) (1):
LOC102586108

RNA biosynthesis > transcriptional regulation > transcriptional repression > LEUNIG-SEUSS repressor complex (5):
- LOC102600272 (transcriptional corepressor LEUNIG_HOMOLOG-like)
- LOC102584857 (probable transcriptional regulator SLK2)
- PGSC0003DMG400015906
- LOC102584201 (transcriptional corepressor LEUNIG_HOMOLOG-like)
- PGSC0003DMG400041650

RNA biosynthesis > transcriptional regulation > transcriptional repression > PPD-KIX repressor complex (4):
- LOC102581466 (uncharacterized LOC102581466)
- LOC102592139 (protein TIFY 4B-like)
- LOC102599493 (protein TIFY 4B-like)
- LOC102603247 (uncharacterized LOC102603247)
